A KEGG organism pathway
Organism: Sphingomonas abietis (Prokaryotes > Bacteria > Alphaproteobacteria > Sphingomonas)
Derived from the reference map by orthology, which does not show that the pathway is active here.

[Reaction sequence 1]
Step 1: UDP-glucose => UDP-glucuronate. UDP-glucose + H2O + 2 NAD+ <=> UDP-glucuronate + 2 NADH + 2 H+ (R00286, EC 1.1.1.22). Catalysed by UDPglucose 6-dehydrogenase: PBT88_11640.
Step 2: UDP-glucuronate <=> UDP-D-galacturonate (R01385, EC 5.1.3.6). Catalysed by UDP-glucuronate 4-epimerase: PBT88_11485.

[Further reactions]
* L-Galactose => L-Galactono-1,4-lactone. L-Galactose + NAD+ <=> L-Galactono-1,4-lactone + NADH + H+ (R07675, EC 1.1.1.122). Catalysed by D-threo-aldose 1-dehydrogenase: PBT88_16575.
* D-Glucuronolactone <=> D-Glucarate. D-Glucuronolactone + NAD+ + 2 H2O <=> D-Glucarate + NADH + H+ (R02957, EC 1.2.1.3). Catalysed by aldehyde dehydrogenase (NAD+): PBT88_11005.
* 5-Dehydro-4-deoxy-D-glucarate <=> 2,5-Dioxopentanoate. 5-Dehydro-4-deoxy-D-glucarate <=> 2,5-Dioxopentanoate + H2O + CO2 (R02279, EC 4.2.1.41). Catalysed by 5-dehydro-4-deoxyglucarate dehydratase: kdgD (PBT88_10925).
* 2,5-Dioxopentanoate <=> 2-Oxoglutarate. 2,5-Dioxopentanoate + NADP+ + H2O <=> 2-Oxoglutarate + NADPH + H+ (R00264, EC 1.2.1.26, 1.2.1.3). Catalysed by aldehyde dehydrogenase (NAD+): PBT88_11005; 2,5-dioxopentanoate dehydrogenase: PBT88_03575, PBT88_10920.
* D-Galactarate <=> 5-Dehydro-4-deoxy-D-glucarate. D-Galactarate <=> 5-Dehydro-4-deoxy-D-glucarate + H2O (R05608, EC 4.2.1.42). Catalysed by L-talarate/galactarate dehydratase: PBT88_10905.

This pathway is Ascorbate and aldarate metabolism - Sphingomonas abietis.
KEGG pathway sabi00053
Class: Metabolism > Carbohydrate metabolism

[Modules complete in this genome]
* UDP-GlcA/GalA biosynthesis, UDP-Glc => UDP-GlcA => UDP-GalA (M00999)
